Pentose phosphate pathway in Kaistella daneshvariae
Subsystem of 2487074.3 (emmamglass/ProbioticsAndWomensHealth), a genome-scale metabolic model of Kaistella daneshvariae. It holds 19 reactions and 23 genes.
The model file names no subsystems; reactions are grouped by the subsystem or pathway that their identifiers have in BiGG, VMH, KEGG or MetaCyc, so a group may be only a fragment of its pathway.
Gene identifiers with a prefix, such as fba:FIC_01837, appear to be sequence matches in KEGG and can belong to other species.

- deoxyribose-5-phosphate <-> Acetaldehyde + Glyceraldehyde3-phosphate in the cytosol. 2-Deoxy-D-Ribose-5-Phosphate Acetaldehyde-Lyase (D-Glyceraldehyde-3-Phosphate-Forming) (EC 4.1.2.4), encoded by fba:FIC_01837 or tid:Thein_0176.
- D-Xylulose5-phosphate + alpha-D-Ribose 5-phosphate <-> Sedoheptulose7-phosphate + Glyceraldehyde3-phosphate in the cytosol. Transketolase (EC 2.2.1.1), encoded by cih:ATE47_01755 or fba:FIC_00505 or aev:EI546_15785.
- D-Xylulose5-phosphate + D-Erythrose4-phosphate <-> 6-O-phosphonato-beta-D-fructofuranose + Glyceraldehyde3-phosphate in the cytosol. D-Fructose 6-phosphate:D-glyceraldehyde-3-phosphate glycolaldehyde transferase (EC 2.2.1.1), encoded by cih:ATE47_01755 or fba:FIC_00505 or aev:EI546_15785.
- 2-Keto-3-deoxy-6-phosphogluconate <-> Pyruvate + Glyceraldehyde3-phosphate in the cytosol. 2-Dehydro-3-Deoxy-D-Gluconate-6-Phosphate D-Glyceraldehyde-3-Phosphate-Lyase (EC 4.1.2.-, 4.1.2.14), encoded by fsn:GS03_02416.
- Glyceraldehyde3-phosphate + Sedoheptulose7-phosphate <-> D-fructose-6-phosphate + D-Erythrose4-phosphate in the cytosol. Transaldolase (EC 2.2.1.2), encoded by chrz:CO230_06785.
- Q + ALPHA-D-GLUCOSE <-> Gluconolactone + QH2 in the cytosol. D-glucose:ubiquinone oxidoreductase (EC 1.1.5.2), encoded by hma:pNG7073.
- NADP + beta-D-Glucose <-> NADPH + H+ + Gluconolactone in the cytosol. beta-D-Glucose:NADP+ 1-oxoreductase (EC 1.1.1.119, 1.1.1.47), encoded by add:HUW48_19375 or clac:EG342_10605.
- NAD + beta-D-Glucose <-> NADH + H+ + Gluconolactone in the cytosol. beta-D-Glucose:NAD+ 1-oxoreductase (EC 1.1.1.118, 1.1.1.47), encoded by add:HUW48_19375 or clac:EG342_10605.
- H2O + Gluconolactone <-> GLCN + H+ in the cytosol. D-Glucono-1,5-lactone lactonohydrolase (EC 3.1.1.17), encoded by psl:Psta_4204.
- D-Ribose + ATP <-> ADP + H+ + ribose-5-phosphate in the cytosol. Ribokinase (EC 2.7.1.15), encoded by fba:FIC_02271 or mbj:KQ51_01759.
- ATP + ribose-5-phosphate <-> PRPP + AMP + H+ in the cytosol. 5-phosphoribose pyrophosphorylase (EC 2.7.6.1), encoded by chrz:CO230_00035.
- ribose-5-phosphate <-> D-Ribulose5-phosphate in the cytosol. 5-phosphoribose isomerase (EC 5.3.1.6), encoded by pcay:FRD00_24375 or cih:ATE47_17060.
- NADP + 6-Phospho-D-gluconate <-> NADPH + CO2 + D-Ribulose5-phosphate in the cytosol. Phosphogluconate Dehydrogenase (Decarboxylating) (EC 1.1.1.351, 1.1.1.44), encoded by ccau:EG346_19855.
- D-Ribulose5-phosphate <-> D-Xylulose5-phosphate in the cytosol. Erythrose-4-Phosphate Epimerase (EC 5.1.3.1), encoded by chrz:CO230_06305.
- ADP + H+ + deoxyribose-5-phosphate <-> Thyminose + ATP in the cytosol. Deoxyribokinase (EC 2.7.1.15), encoded by fba:FIC_02271 or mbj:KQ51_01759.
- Ribose 1-phosphate <-> alpha-D-Ribose 5-phosphate in the cytosol. Phosphoglucomutase (EC 5.4.2.2, 5.4.2.7), encoded by scou:SCORR_v1c07590 or chrz:CO230_05105.
- NADP + beta-D-Glucose 6-phosphate <-> NADPH + H+ + 6-phospho-D-glucono-1-5-lactone in the cytosol. 6-phosphoglucose dehydrogenase (EC 1.1.1.49), encoded by aev:EI546_15810.
- 6-phospho-D-glucono-1-5-lactone + H2O <-> 6-Phospho-D-gluconate + H+ in the cytosol. 6-Phosphogluconolactonase (EC 3.1.1.31), encoded by aev:EI546_15815.
- ATP + 2-keto-3-deoxygluconate <-> 2-Dehydro-3-deoxy-D-galactonate 6-phosphate + ADP + H+ in the cytosol. ATP:2-dehydro-3-deoxy-D-gluconate 6-phosphotransferase (EC 2.7.1.45), encoded by ark:D6B99_03090.

Genes: fba:FIC_01837, tid:Thein_0176, cih:ATE47_01755, fba:FIC_00505, aev:EI546_15785, aev:EI546_15815, hma:pNG7073, add:HUW48_19375, clac:EG342_10605, chrz:CO230_00035, fba:FIC_02271, mbj:KQ51_01759, pcay:FRD00_24375, cih:ATE47_17060, scou:SCORR_v1c07590, chrz:CO230_05105, psl:Psta_4204, aev:EI546_15810, ccau:EG346_19855, chrz:CO230_06305, fsn:GS03_02416, ark:D6B99_03090, chrz:CO230_06785